Adenosylcobalamin biosynthesis in Amylolactobacillus amylophilus DSM 20533 = JCM 1125

Class: Cofactor biosynthesis. Proteins placed by automatic annotation (unreviewed entries).

Sub-pathway: adenosylcobalamin from cob(II)yrinate a,c-diamide
Step 2 of 7: corrinoid adenosyltransferase (EC 2.5.1.17). Genes: LA20533_03850 (A0A1L6XBU7)
  2 cob(II)yrinate a,c diamide + reduced [electron-transfer flavoprotein] + 2 ATP = 2 adenosylcob(III)yrinate a,c-diamide + 2 triphosphate + oxidized [electron-transfer flavoprotein] + 3 H(+) [RHEA:11528]
  2 cob(II)alamin + reduced [electron-transfer flavoprotein] + 2 ATP = 2 adenosylcob(III)alamin + 2 triphosphate + oxidized [electron-transfer flavoprotein] + 3 H(+) [RHEA:28671]
Step 2 of 7: corrinoid adenosyltransferase (EC 2.5.1.17). Genes: FD40_GL000123 (A0A0R1YVM8)
  2 cob(II)alamin + reduced [electron-transfer flavoprotein] + 2 ATP = 2 adenosylcob(III)alamin + 2 triphosphate + oxidized [electron-transfer flavoprotein] + 3 H(+) [RHEA:28671]
  2 cob(II)yrinate a,c diamide + reduced [electron-transfer flavoprotein] + 2 ATP = 2 adenosylcob(III)yrinate a,c-diamide + 2 triphosphate + oxidized [electron-transfer flavoprotein] + 3 H(+) [RHEA:11528]
